Pathway: Carbon fixation pathways in prokaryotes - Gimesia alba
KEGG pathway gaz00720
Organism: Gimesia alba (Prokaryotes > Bacteria > Planctomycetota > Gimesia)
Genes are placed on KEGG's reference pathway by orthology. The organism may not use every step.
Only part of this genome's gene assignments is listed here.
Class: Metabolism > Energy metabolism

## Phosphate acetyltransferase-acetate kinase pathway, acetyl-CoA => acetate (module M00579, complete in this genome)
Step 1: Acetyl-CoA <=> Acetyl phosphate. Acetyl-CoA + Orthophosphate <=> CoA + Acetyl phosphate (R00230, EC 2.3.1.8). Catalysed by putative phosphotransacetylase: pduL (Pan241w_50030).
Step 2: Acetyl phosphate <=> Acetate. ATP + Acetate <=> ADP + Acetyl phosphate (R00315, EC 2.7.2.1). Catalysed by acetate kinase: ackA (Pan241w_50060).

## Reductive citrate cycle (Arnon-Buchanan cycle) (module M00173, partly present)
Step 1: Acetyl-CoA => Pyruvate. 2 Reduced ferredoxin + Acetyl-CoA + CO2 + 2 H+ <=> 2 Oxidized ferredoxin + Pyruvate + CoA (R01196, EC 1.2.7.11). Catalysed by 2-oxoglutarate/2-oxoacid ferredoxin oxidoreductase subunit alpha: korA (Pan241w_52040); 2-oxoglutarate/2-oxoacid ferredoxin oxidoreductase subunit beta: korB (Pan241w_52050).
Step 2: Pyruvate => Phosphoenolpyruvate. ATP + Pyruvate + H2O <=> AMP + Phosphoenolpyruvate + Orthophosphate (R00199, EC 2.7.9.2). Catalysed by pyruvate, water dikinase: ppsA_2 (Pan241w_39170). Alternatively: ATP + Pyruvate + Orthophosphate <=> AMP + Phosphoenolpyruvate + Diphosphate (R00206, EC 2.7.9.1). Catalysed by pyruvate, orthophosphate dikinase: ppdK (Pan241w_12560).
Step 3: Phosphoenolpyruvate => Oxaloacetate. Reaction R00345.
- Alternative to steps 2-3: Pyruvate => Oxaloacetate. ATP + Pyruvate + HCO3- <=> ADP + Orthophosphate + Oxaloacetate (R00344, EC 6.4.1.1). Catalysed by pyruvate carboxylase: cfiB (Pan241w_46660).
Step 4: Oxaloacetate => (S)-Malate. (S)-Malate + NAD+ <=> Oxaloacetate + NADH + H+ (R00342, EC 1.1.1.37). Catalysed by malate dehydrogenase: mdh (Pan241w_35330).
Step 5: (S)-Malate <=> Fumarate. (S)-Malate <=> Fumarate + H2O (R01082, EC 4.2.1.2). Catalysed by fumarate hydratase, class II: fumC (Pan241w_02350).
Step 6: Fumarate <=> Succinate. Quinone + Succinate <=> Hydroquinone + Fumarate (R02164, EC 1.3.5.1). Catalysed by succinate dehydrogenase flavoprotein subunit: frdA (Pan241w_13770); succinate dehydrogenase iron-sulfur subunit: frdB (Pan241w_13780).
Step 7: Succinate => Succinyl-CoA. ATP + Succinate + CoA <=> ADP + Orthophosphate + Succinyl-CoA (R00405, EC 6.2.1.5). Catalysed by succinyl-CoA synthetase alpha subunit: sucD_2 (Pan241w_14440); succinyl-CoA synthetase beta subunit: sucC (Pan241w_14430).
Step 8: Succinyl-CoA => 2-Oxoglutarate. 2 Reduced ferredoxin + Succinyl-CoA + CO2 + 2 H+ <=> 2 Oxidized ferredoxin + 2-Oxoglutarate + CoA (R01197, EC 1.2.7.11, 1.2.7.3). Catalysed by 2-oxoglutarate/2-oxoacid ferredoxin oxidoreductase subunit alpha: korA; 2-oxoglutarate/2-oxoacid ferredoxin oxidoreductase subunit beta: korB.
Step 9: 2-Oxoglutarate => Isocitrate. Reaction R00267.
Step 10: Isocitrate => cis-Aconitate. Isocitrate <=> cis-Aconitate + H2O (R01900, EC 4.2.1.3). Catalysed by aconitate hydratase A / 2-methylisocitrate dehydratase: acn (Pan241w_13210).
Step 11: cis-Aconitate => Citrate. Citrate <=> cis-Aconitate + H2O (R01325, EC 4.2.1.3). Catalysed by aconitate hydratase A / 2-methylisocitrate dehydratase: acn.
Step 12: Citrate => (3S)-Citryl-CoA. Reaction R01322.
Step 13: (3S)-Citryl-CoA => Oxaloacetate + Acetyl-CoA. Reaction R00354.

## Further reactions
- Acetyl-CoA => Malonyl-CoA. ATP + Acetyl-CoA + HCO3- <=> ADP + Orthophosphate + Malonyl-CoA (R00742, EC 6.4.1.2). Catalysed by acetyl-CoA carboxylase, biotin carboxylase subunit: accC (Pan241w_03490); acetyl-CoA carboxylase carboxyl transferase subunit beta: accD (Pan241w_25690); acetyl-CoA carboxylase biotin carboxyl carrier protein: accB (Pan241w_03480).
- Acetoacetyl-CoA => Acetyl-CoA. 2 Acetyl-CoA <=> CoA + Acetoacetyl-CoA (R00238, EC 2.3.1.9). Catalysed by acetyl-CoA C-acetyltransferase: thlA (Pan241w_36220).
- Formate + Tetrahydrofolate => 10-Formyltetrahydrofolate. Tetrahydrofolate + Formate + ATP <=> ADP + Orthophosphate + 10-Formyltetrahydrofolate (R00943, EC 6.3.4.3). Catalysed by formate--tetrahydrofolate ligase: fhs (Pan241w_48590).
- 10-Formyltetrahydrofolate => 5,10-Methenyltetrahydrofolate. 5,10-Methenyltetrahydrofolate + H2O <=> 10-Formyltetrahydrofolate + H+ (R01655, EC 3.5.4.9). Catalysed by methylenetetrahydrofolate dehydrogenase (NADP+) / methenyltetrahydrofolate cyclohydrolase: folD (Pan241w_40570).
- 5,10-Methenyltetrahydrofolate => 5,10-Methylenetetrahydrofolate. 5,10-Methylenetetrahydrofolate + NADP+ <=> 5,10-Methenyltetrahydrofolate + NADPH (R01220, EC 1.5.1.5). Catalysed by methylenetetrahydrofolate dehydrogenase (NADP+) / methenyltetrahydrofolate cyclohydrolase: folD.
- 5,10-Methylenetetrahydrofolate => 5-Methyltetrahydrofolate. 5-Methyltetrahydrofolate + NAD+ <=> 5,10-Methylenetetrahydrofolate + NADH + H+ (R07168, EC 1.5.1.54). Catalysed by methylenetetrahydrofolate reductase (NADH): metF (Pan241w_60760).
- Acetate => Acetyl-CoA. ATP + Acetate + CoA <=> AMP + Diphosphate + Acetyl-CoA (R00235, EC 6.2.1.1). Catalysed by acetyl-CoA synthetase: acsA (Pan241w_01610).

## Modules complete in this genome
- Phosphate acetyltransferase-acetate kinase pathway, acetyl-CoA => acetate (M00579)
